Phosphatidylglycerol biosynthesis in Pectobacterium atrosepticum SCRI1043

Class: Phospholipid metabolism. Proteins placed by automatic annotation (unreviewed entries).

Sub-pathway: phosphatidylglycerol from CDP-diacylglycerol
Step 2 of 2: phosphatidylglycerophosphatase (EC 3.1.3.27). Genes: pgpA (ECA1130, Q6D845)
  a 1,2-diacyl-sn-glycero-3-phospho-(1'-sn-glycero-3'-phosphate) + H2O = a 1,2-diacyl-sn-glycero-3-phospho-(1'-sn-glycerol) + phosphate [RHEA:33751]
